EMBL GEMs Methyloversatilis discipulorum FAM1: Alternate Carbon Metabolism
Organism: Methyloversatilis discipulorum FAM1
48 reactions and 52 genes.
The model file names no subsystems; reactions are grouped by the subsystem or pathway that their identifiers have in BiGG, VMH, KEGG or MetaCyc, so a group may be only a fragment of its pathway.

- H2O + 2-Hydroxyhepta-2-4-dienedioate -> 2,4-Dihydroxyhept-2-enedioate in the cytosol. 2hh24dd hydratase, encoded by dmpH [WP_019916688_1].
- 2,4-Dihydroxyhept-2-enedioate -> Pyruvate + Succinic semialdehyde in the cytosol. 2,4-dihydroxyhept-2-ene-1,7-dioic acid aldolase (EC 4.1.2.52), no gene assigned.
- Methylisocitrate <-> Pyruvate + Succinate in the cytosol. Methylisocitrate lyase (EC 4.1.3.30), encoded by WP_024300693.1.
- 5-Dehydro-D-gluconate + H+ + NADPH <-> D-Gluconate + NADP+ in the cytosol. 5-dehydro-D-gluconate reductase (EC 1.1.1.69), encoded by METFAM1_RS0105605 [WP_019918620_1].
- D-Ribulose 5-phosphate <-> D-Arabinose 5-phosphate in the cytosol. Arabinose-5-phosphate isomerase (EC 5.3.1.13), encoded by METFAM1_RS0119325 [WP_019917205_1].
- N-acetylmuramate 6-phosphate + H2O -> N-Acetyl-D-glucosamine 6-phosphate + D-Lactate in the cytosol. N-acetylmuramate 6-phosphate hydrolase (EC 4.2.1.126), no gene assigned.
- Methanol + NAD+ <-> Formaldehyde + H+ + NADH in the cytosol. Alcohol dehydrogenase (methanol) (EC 1.1.1.244), no gene assigned.
- H2O + NADP+ + Propanal -> 2 H+ + NADPH + Propionate (n-C3:0) in the cytosol. Aldehyde dehydrogenase (propanal, NADP), encoded by adh [WP_019918164_1].
- ATP + CoA + Propionate (n-C3:0) -> ADP + Phosphate + Propanoyl-CoA in the cytosol. Acetate-CoA ligase (ADP-forming) (EC 6.2.1.13), encoded by METFAM1_RS0102215 [WP_019917887_1] or acs [WP_024300394_1].
- H2O + Oxaloacetate + Propanoyl-CoA -> 2-Methylcitrate + CoA + H+ in the cytosol. 2-methylcitrate synthase (EC 2.3.3.5), no gene assigned.
- 2-Methylcitrate -> Cis-2-Methylaconitate + H2O in the cytosol. 2-methylcitrate dehydratase (EC 4.2.1.79), no gene assigned.
- Cis-2-Methylaconitate + H2O <-> Methylisocitrate in the cytosol. 2-methylisocitrate dehydratase (EC 4.2.1.99), encoded by acnB [WP_019918856_1].
- Butanal + H2O + NAD+ -> Butyrate (n-C4:0) + 2 H+ + NADH in the cytosol. Aldehyde dehydrogenase (butanal, NAD), no gene assigned.
- D Arabinose <-> D-Ribulose in the cytosol. L-fucose isomerase (EC 5.3.1.3), encoded by mutS [WP_019917714_1].
- H2O + Cyclic diguanosine monophosphate -> H+ + 5-Phosphoguanylyl(3->5)guanosine in the cytosol. 3,5-cyclic-nucleotide phosphodiesterase, encoded by METFAM1_RS0115380 [WP_019916284_1] or METFAM1_RS0115820 [WP_019916383_1] or WP_019916903.1 or WP_019917166.1 or METFAM1_RS0100790 [WP_019917563_1] or WP_019917662.1 or METFAM1_RS0105970 [WP_019918693_1] or METFAM1_RS0109035 [WP_019919285_1] or METFAM1_RS0109805 [WP_019919435_1] or METFAM1_RS0116610 [WP_024300778_1].
- Butanoyl-CoA + FAD + H2O + NAD+ -> Acetoacetyl-CoA + FADH2 + H+ + NADH in the cytosol. Fatty acid oxidation (Butanoyl-CoA ), encoded by METFAM1_RS0110520 [WP_019919577_1] and METFAM1_RS0110530 [WP_019919579_1].
- ATP + Glycerol -> ADP + Glycerol 3-phosphate + H+ in the cytosol. Glycerol kinase (EC 2.7.1.30), encoded by glpK [WP_019918698_1].
- Glycerol 3-phosphate + NADP+ <-> Dihydroxyacetone phosphate + H+ + NADPH in the cytosol. Glycerol-3-phosphate dehydrogenase (NADP) (EC 1.1.1.94), encoded by METFAM1_RS0112970 [WP_019915742_1].
- Hydroxypyruvate <-> 2-Hydroxy-3-oxopropanoate in the cytosol. Hydroxypyruvate isomerase (EC 5.3.1.22), encoded by hyi [WP_019918272_1].
- 2-Hydroxy-3-oxopropanoate + H+ + NADH <-> (R)-Glycerate + NAD+ in the cytosol. Tartronate semialdehyde reductase (EC 1.1.1.60), encoded by METFAM1_RS0104845 [WP_019918470_1] or METFAM1_RS0104850 [WP_024300470_1].
- H+ + Hydroxypyruvate + NADH -> (R)-Glycerate + NAD+ in the cytosol. Hydroxypyruvate reductase (NADH) (EC 1.1.1.81), encoded by METFAM1_RS0101620 [WP_019917753_1] or METFAM1_RS0105610 [WP_019918621_1].
- H+ + Hydroxypyruvate + NADPH -> (R)-Glycerate + NADP+ in the cytosol. Hydroxypyruvate reductase (NADPH) (EC 1.1.1.81), encoded by METFAM1_RS0105610 [WP_019918621_1].
- H2O + L-Lactaldehyde + NAD+ -> 2 H+ + L-Lactate + NADH in the cytosol. Lactaldehyde dehydrogenase (EC 1.2.1.22), encoded by adh [WP_019918164_1] or aldA [WP_019919503_1].
- H+ + L-Lactaldehyde + NADH <-> (S)-Propane-1,2-diol + NAD+ in the cytosol. Lacaldehyde reductase (S-propane-1,2-diol forming) (EC 1.1.1.77), no gene assigned.
- Succinyl-CoA -> (S)-Methylmalonyl-CoA in the cytosol. Methylmalonyl-CoA mutase, encoded by scpA [WP_019915731_1].
- H+ + (S)-Methylmalonyl-CoA -> CO2 + Propanoyl-CoA in the cytosol. Methylmalonyl-CoA decarboxylase (EC 4.1.1.9), no gene assigned.
- (R)-Methylmalonyl-CoA <-> (S)-Methylmalonyl-CoA in the cytosol. Methylmalonyl-CoA epimerase (EC 5.1.99.1), no gene assigned.
- Succinyl-CoA -> (R)-Methylmalonyl-CoA in the cytosol. Methylmalonyl-CoA mutase (EC 5.4.99.2), encoded by scpA [WP_019915731_1].
- H2O + 2-Oxopent-4-enoate -> 4-Hydroxy-2-oxopentanoate in the cytosol. 2-oxopent-4-enoate hydratase (EC 4.2.1.80), encoded by dmpH [WP_019916688_1] or dmpE [WP_081627212_1].
- 4-Hydroxy-2-oxopentanoate -> Acetaldehyde + Pyruvate in the cytosol. 4-hydroxy-2-oxopentanoate aldolase (EC 4.1.3.39), encoded by dmpG [WP_024300801_1].
- Acetaldehyde + H2O + NAD+ -> Acetate + 2 H+ + NADH in the cytosol. Aldehyde dehydrogenase (acetaldehyde, NAD) (EC 1.2.1.5), encoded by adh [WP_019918164_1].
- Acetaldehyde + H2O + NADP+ -> Acetate + 2 H+ + NADPH in the cytosol. Aldehyde dehydrogenase (acetaldehyde, NADP) (EC 1.2.1.5), encoded by adh [WP_019918164_1].
- ATP + CoA + Phenylacetic acid -> AMP + Phenylacetyl-CoA + Diphosphate in the cytosol. Phenylacetate-CoA ligase (EC 6.2.1.30), encoded by METFAM1_RS0117425 [WP_019916743_1].
- 2-Phosphoglycolate + H2O -> Glycolate + Phosphate in the cytosol. Phosphoglycolate phosphatase (EC 3.1.3.18), encoded by METFAM1_RS0111235 [WP_019915348_1] or METFAM1_RS0114310 [WP_019916037_1] or METFAM1_RS0114320 [WP_019916041_1] or METFAM1_RS0109205 [WP_019919318_1].
- Glycolate + Ubiquinone-8 -> Glyoxylate + Ubiquinol-8 in the cytosol. Glycolate oxidase, encoded by (METFAM1_RS0118645 [WP_019917042_1] and glcE [WP_019917043_1]) or (METFAM1_RS0118645 [WP_019917042_1] and glcE [WP_019917043_1] and glcF [WP_019917044_1]).
- Glycolate + Menaquinone 8 -> Glyoxylate + Menaquinol 8 in the cytosol. Glycolate oxidase, encoded by (METFAM1_RS0118645 [WP_019917042_1] and glcE [WP_019917043_1]) or (METFAM1_RS0118645 [WP_019917042_1] and glcE [WP_019917043_1] and glcF [WP_019917044_1]).
- 2-Demethylmenaquinone 8 + Glycolate -> 2-Demethylmenaquinol 8 + Glyoxylate in the cytosol. Glycolate oxidase, encoded by (METFAM1_RS0118645 [WP_019917042_1] and glcE [WP_019917043_1]) or (METFAM1_RS0118645 [WP_019917042_1] and glcE [WP_019917043_1] and glcF [WP_019917044_1]).
- D-Glucose 1-phosphate <-> D-Glucose 6-phosphate in the cytosol. Phosphoglucomutase (EC 5.4.2.5), encoded by METFAM1_RS0114310 [WP_019916037_1].
- D-Mannose 1-phosphate <-> D-Mannose 6-phosphate in the cytosol. Phosphomannomutase (EC 5.4.2.8), encoded by METFAM1_RS0105965 [WP_019918692_1].
- D-Mannose 6-phosphate <-> D-Fructose 6-phosphate in the cytosol. Mannose-6-phosphate isomerase (EC 5.3.1.8), encoded by METFAM1_RS0108645 [WP_019919213_1].
- H2O + D-Mannose 6-phosphate -> D-Mannose + Phosphate in the cytosol. Mannose 6-phosphate phosphatase, encoded by METFAM1_RS0106140 [WP_019918725_1].
- ATP + D-Mannose -> ADP + H+ + D-Mannose 6-phosphate in the cytosol. Hexokinase (D-mannose:ATP) (EC 2.7.1.7), no gene assigned.
- H2O + Trehalose -> 2 D-Glucose in the periplasm. Alpha,alpha-trehalase (periplasm) (EC 3.2.1.28), no gene assigned.
- UDPglucose <-> UDPgalactose in the cytosol. UDPglucose 4-epimerase (EC 5.1.3.2), encoded by METFAM1_RS0112770 [WP_019915695_1] or pseB [WP_019915710_1] or METFAM1_RS0117315 [WP_019916718_1] or galE [WP_019917926_1] or METFAM1_RS0112760 [WP_024300682_1].
- D-Glucose <-> D-Fructose in the cytosol. Xylose isomerase (EC 5.3.1.5), no gene assigned.
- ATP + D-Fructose -> ADP + D-Fructose 6-phosphate + H+ in the cytosol. Hexokinase (D-fructose:ATP) (EC 2.7.1.4), encoded by METFAM1_RS0115450 [WP_019916300_1].
- Formyl-CoA + Oxalate <-> Formate + Oxalyl-CoA in the cytosol. Formyl-CoA Transferase (EC 2.8.3.16), encoded by METFAM1_RS0113190 [WP_019915793_1] or METFAM1_RS0105770 [WP_019918652_1].
- H+ + Oxalyl-CoA -> CO2 + Formyl-CoA in the cytosol. Oxalyl-CoA decarboxylase (EC 4.1.1.8), encoded by METFAM1_RS0112590 [WP_019915653_1].

Genes: dmpH, METFAM1_RS0105605, METFAM1_RS0119325, METFAM1_RS0102215, acs, adh, mutS, METFAM1_RS0115380, METFAM1_RS0115820, WP_019916903.1, WP_019917166.1, METFAM1_RS0100790, WP_019917662.1, METFAM1_RS0105970, METFAM1_RS0109035, METFAM1_RS0109805, METFAM1_RS0116610, METFAM1_RS0110520, METFAM1_RS0110530, METFAM1_RS0113190, METFAM1_RS0105770, METFAM1_RS0112970, METFAM1_RS0118645, glcE, glcF, glpK, METFAM1_RS0115450, dmpG, hyi, METFAM1_RS0101620, METFAM1_RS0105610, aldA, METFAM1_RS0108645, WP_024300693.1, acnB, scpA, METFAM1_RS0106140, dmpE, METFAM1_RS0112590, METFAM1_RS0117425, METFAM1_RS0111235, METFAM1_RS0114310, METFAM1_RS0114320, METFAM1_RS0109205, METFAM1_RS0105965, METFAM1_RS0104845, METFAM1_RS0104850, METFAM1_RS0112770, pseB, METFAM1_RS0117315, galE, METFAM1_RS0112760